A KEGG organism pathway
Organism: Mixta intestinalis (Prokaryotes > Bacteria > Enterobacteria > Mixta)
The steps and any description are KEGG's general ones. This genome's genes are matched to them by orthology.

Reaction sequence 1:
1) 5-Phospho-alpha-D-ribose 1-diphosphate + L-Glutamine => 5-Phosphoribosylamine. 5-Phosphoribosylamine + Diphosphate + L-Glutamate <=> L-Glutamine + 5-Phospho-alpha-D-ribose 1-diphosphate + H2O (R01072, EC 2.4.2.14). Catalysed by amidophosphoribosyltransferase: purF (C7M51_02124).
2) 5-Phosphoribosylamine => 5'-Phosphoribosylglycinamide. ATP + 5-Phosphoribosylamine + Glycine <=> ADP + Orthophosphate + 5'-Phosphoribosylglycinamide (R04144, EC 6.3.4.13). Catalysed by phosphoribosylamine---glycine ligase: purD (C7M51_03113).
3) 5'-Phosphoribosylglycinamide => 5'-Phosphoribosyl-N-formylglycinamide. 10-Formyltetrahydrofolate + 5'-Phosphoribosylglycinamide <=> Tetrahydrofolate + 5'-Phosphoribosyl-N-formylglycinamide (R04325, EC 2.1.2.2). Catalysed by phosphoribosylglycinamide formyltransferase 1: purN (C7M51_02322). Alternatively: Formate + ATP + 5'-Phosphoribosylglycinamide <=> ADP + Orthophosphate + 5'-Phosphoribosyl-N-formylglycinamide (R06974, EC 6.3.1.21). Catalysed by phosphoribosylglycinamide formyltransferase 2: purT (C7M51_01624).
4) 5'-Phosphoribosyl-N-formylglycinamide => 2-(Formamido)-N1-(5'-phosphoribosyl)acetamidine. ATP + 5'-Phosphoribosyl-N-formylglycinamide + L-Glutamine + H2O <=> ADP + Orthophosphate + 2-(Formamido)-N1-(5'-phosphoribosyl)acetamidine + L-Glutamate (R04463, EC 6.3.5.3). Catalysed by phosphoribosylformylglycinamidine synthase: purL (C7M51_02378).
5) 2-(Formamido)-N1-(5'-phosphoribosyl)acetamidine => Aminoimidazole ribotide. ATP + 2-(Formamido)-N1-(5'-phosphoribosyl)acetamidine <=> ADP + Orthophosphate + Aminoimidazole ribotide (R04208, EC 6.3.3.1). Catalysed by phosphoribosylformylglycinamidine cyclo-ligase: purM (C7M51_02321).
6) Aminoimidazole ribotide => 5-Carboxyamino-1-(5-phospho-D-ribosyl)imidazole. ATP + Aminoimidazole ribotide + HCO3- <=> ADP + Orthophosphate + 5-Carboxyamino-1-(5-phospho-D-ribosyl)imidazole (R07404, EC 6.3.4.18). Catalysed by 5-(carboxyamino)imidazole ribonucleotide synthase: purK (C7M51_00456).
7) 5-Carboxyamino-1-(5-phospho-D-ribosyl)imidazole <=> 1-(5-Phospho-D-ribosyl)-5-amino-4-imidazolecarboxylate (R07405, EC 5.4.99.18). Catalysed by 5-(carboxyamino)imidazole ribonucleotide mutase: purE (C7M51_00457).
8) 1-(5-Phospho-D-ribosyl)-5-amino-4-imidazolecarboxylate <=> 1-(5'-Phosphoribosyl)-5-amino-4-(N-succinocarboxamide)-imidazole. ATP + 1-(5-Phospho-D-ribosyl)-5-amino-4-imidazolecarboxylate + L-Aspartate <=> ADP + Orthophosphate + 1-(5'-Phosphoribosyl)-5-amino-4-(N-succinocarboxamide)-imidazole (R04591, EC 6.3.2.6). Catalysed by phosphoribosylaminoimidazole-succinocarboxamide synthase: purC (C7M51_02308).
9) 1-(5'-Phosphoribosyl)-5-amino-4-(N-succinocarboxamide)-imidazole <=> 1-(5'-Phosphoribosyl)-5-amino-4-imidazolecarboxamide. 1-(5'-Phosphoribosyl)-5-amino-4-(N-succinocarboxamide)-imidazole <=> Fumarate + 1-(5'-Phosphoribosyl)-5-amino-4-imidazolecarboxamide (R04559, EC 4.3.2.2). Catalysed by adenylosuccinate lyase: purB (C7M51_00946).
10) 1-(5'-Phosphoribosyl)-5-amino-4-imidazolecarboxamide => 1-(5'-Phosphoribosyl)-5-formamido-4-imidazolecarboxamide. 10-Formyltetrahydrofolate + 1-(5'-Phosphoribosyl)-5-amino-4-imidazolecarboxamide <=> Tetrahydrofolate + 1-(5'-Phosphoribosyl)-5-formamido-4-imidazolecarboxamide (R04560, EC 2.1.2.3). Catalysed by phosphoribosylaminoimidazolecarboxamide formyltransferase / IMP cyclohydrolase: purH (C7M51_03112).
11) 1-(5'-Phosphoribosyl)-5-formamido-4-imidazolecarboxamide <=> IMP. IMP + H2O <=> 1-(5'-Phosphoribosyl)-5-formamido-4-imidazolecarboxamide (R01127, EC 3.5.4.10). Catalysed by phosphoribosylaminoimidazolecarboxamide formyltransferase / IMP cyclohydrolase: purH.

Reaction sequence 2:
1) IMP => Xanthosine 5'-phosphate. IMP + NAD+ + H2O <=> Xanthosine 5'-phosphate + NADH + H+ (R01130, EC 1.1.1.205). Catalysed by IMP dehydrogenase: guaB (C7M51_02333).
2) Xanthosine 5'-phosphate => GMP. ATP + Xanthosine 5'-phosphate + Ammonia <=> AMP + Diphosphate + GMP (R01230, EC 6.3.5.2). Catalysed by GMP synthase (glutamine-hydrolysing): guaA (C7M51_02332). Alternatively: ATP + Xanthosine 5'-phosphate + L-Glutamine + H2O <=> AMP + Diphosphate + GMP + L-Glutamate (R01231, EC 6.3.5.2). Catalysed by GMP synthase (glutamine-hydrolysing): guaA.
3) GMP <=> GDP. ATP + GMP <=> ADP + GDP (R00332, EC 2.7.4.8). Catalysed by guanylate kinase: gmk (C7M51_03422).
4) GDP <=> GTP. ATP + GDP <=> ADP + GTP (R00330, EC 2.7.4.6). Catalysed by nucleoside-diphosphate kinase: ndk (C7M51_02351).

Reaction sequence 3:
1) IMP => N6-(1,2-Dicarboxyethyl)-AMP. GTP + IMP + L-Aspartate <=> GDP + Orthophosphate + N6-(1,2-Dicarboxyethyl)-AMP (R01135, EC 6.3.4.4). Catalysed by adenylosuccinate synthase: purA (C7M51_02885).
2) N6-(1,2-Dicarboxyethyl)-AMP => AMP. N6-(1,2-Dicarboxyethyl)-AMP <=> Fumarate + AMP (R01083, EC 4.3.2.2). Catalysed by adenylosuccinate lyase: purB.
3) AMP <=> ADP. ATP + AMP <=> 2 ADP (R00127, EC 2.7.4.3). Catalysed by adenylate kinase: adk (C7M51_00438).
4) ADP <=> ATP. ATP + NDP <=> ADP + Nucleoside triphosphate (R00331, EC 2.7.4.6). Catalysed by nucleoside-diphosphate kinase: ndk.

Reaction sequence 4:
1) ADP => dADP. dADP + Thioredoxin disulfide + H2O <=> Thioredoxin + ADP (R02017, EC 1.17.4.1). Catalysed by ribonucleoside-diphosphate reductase alpha chain: nrdA (C7M51_02059); ribonucleoside-diphosphate reductase beta chain: nrdB (C7M51_02060).
2) dADP <=> dATP. ATP + dADP <=> ADP + dATP (R01137, EC 2.7.4.6). Catalysed by nucleoside-diphosphate kinase: ndk.
3) New starting compound: GDP => dGDP. dGDP + Thioredoxin disulfide + H2O <=> GDP + Thioredoxin (R02019, EC 1.17.4.1). Catalysed by ribonucleoside-diphosphate reductase alpha chain: nrdA; ribonucleoside-diphosphate reductase beta chain: nrdB.
4) dGDP <=> dGTP. ATP + dGDP <=> ADP + dGTP (R01857, EC 2.7.4.6). Catalysed by nucleoside-diphosphate kinase: ndk.
5) New starting compound: CDP => dCDP. dCDP + Thioredoxin disulfide + H2O <=> Thioredoxin + CDP (R02024, EC 1.17.4.1). Catalysed by ribonucleoside-diphosphate reductase alpha chain: nrdA; ribonucleoside-diphosphate reductase beta chain: nrdB.
6) dCDP => dCTP. ATP + dCDP <=> ADP + dCTP (R02326, EC 2.7.4.6). Catalysed by nucleoside-diphosphate kinase: ndk.
7) New starting compound: UDP => dUDP. dUDP + Thioredoxin disulfide + H2O <=> Thioredoxin + UDP (R02018, EC 1.17.4.1). Catalysed by ribonucleoside-diphosphate reductase alpha chain: nrdA; ribonucleoside-diphosphate reductase beta chain: nrdB.
8) dUDP => dUTP. ATP + dUDP <=> ADP + dUTP (R02331, EC 2.7.4.6). Catalysed by nucleoside-diphosphate kinase: ndk.

Reaction sequence 5 (genes listed for only part of it):
1) AMP => IMP. Reaction R00181. No gene is listed for this step.
2) IMP => Inosine. IMP + H2O <=> Inosine + Orthophosphate (R01126, EC 3.1.3.5, 3.1.3.-). Catalysed by 5'/3'-nucleotidase: surE (C7M51_02522); 5'-nucleotidase / UDP-sugar diphosphatase: mggB (C7M51_00442); GMP/IMP 5'-nucleotidase: yrfG (C7M51_03850).
3) From the substrate of step 1: AMP => Adenosine. AMP + H2O <=> Adenosine + Orthophosphate (R00183, EC 3.1.3.5). Catalysed by 5'/3'-nucleotidase: surE; 5'-nucleotidase / UDP-sugar diphosphatase: mggB.
4) Adenosine => Inosine. Adenosine + H2O <=> Inosine + Ammonia (R01560, EC 3.5.4.4). Catalysed by adenosine deaminase: C7M51_01219; purine-nucleoside/S-methyl-5'-thioadenosine phosphorylase / adenosine deaminase: yfiH_1 (C7M51_02483), yfiH_2 (C7M51_02812).
5) Inosine <=> Hypoxanthine. Inosine + Orthophosphate <=> Hypoxanthine + alpha-D-Ribose 1-phosphate (R01863, EC 2.4.2.1). Catalysed by purine-nucleoside phosphorylase: deoD (C7M51_04294); purine-nucleoside/S-methyl-5'-thioadenosine phosphorylase / adenosine deaminase: yfiH_1, yfiH_2; purine/pyrimidine-nucleoside phosphorylase: C7M51_00359.
6) Hypoxanthine => Xanthine. Reaction R01768 or R01769. No gene is listed for this step.
7) Xanthine => Urate. Reaction R02103 or R02107. No gene is listed for this step.

Reaction sequence 6 (genes listed for only part of it):
1) GMP => Guanosine. GMP + H2O <=> Guanosine + Orthophosphate (R01227, EC 3.1.3.5, 3.1.3.-). Catalysed by 5'/3'-nucleotidase: surE; 5'-nucleotidase / UDP-sugar diphosphatase: mggB; GMP/IMP 5'-nucleotidase: yrfG.
2) Guanosine <=> Guanine. Guanosine + Orthophosphate <=> Guanine + alpha-D-Ribose 1-phosphate (R02147, EC 2.4.2.1). Catalysed by purine-nucleoside phosphorylase: deoD; purine-nucleoside/S-methyl-5'-thioadenosine phosphorylase / adenosine deaminase: yfiH_1, yfiH_2; purine/pyrimidine-nucleoside phosphorylase: C7M51_00359.
3) Guanine => Xanthine. Reaction R01676. No gene is listed for this step.
4) Xanthine => Urate. Reaction R02103 or R02107. No gene is listed for this step.

Further reactions:
- 5-Hydroxyisourate => 5-Hydroxy-2-oxo-4-ureido-2,5-dihydro-1H-imidazole-5-carboxylate. 5-Hydroxyisourate + H2O <=> 5-Hydroxy-2-oxo-4-ureido-2,5-dihydro-1H-imidazole-5-carboxylate (R06601, EC 3.5.2.17). Catalysed by 5-hydroxyisourate hydrolase: hiuH (C7M51_01388).
- (S)-Allantoin <=> Allantoate. (S)-Allantoin + H2O <=> Allantoate (R02425, EC 3.5.2.5). Catalysed by allantoinase: pgdA (C7M51_00203).
- D-Ribose 5-phosphate => 5-Phospho-alpha-D-ribose 1-diphosphate. ATP + D-Ribose 5-phosphate <=> AMP + 5-Phospho-alpha-D-ribose 1-diphosphate (R01049, EC 2.7.6.1). Catalysed by ribose-phosphate pyrophosphokinase: prs (C7M51_01088).
- 1-(5'-Phosphoribosyl)-5-amino-4-imidazolecarboxamide <=> 5-Amino-4-imidazolecarboxyamide. 1-(5'-Phosphoribosyl)-5-amino-4-imidazolecarboxamide + Diphosphate <=> 5-Amino-4-imidazolecarboxyamide + 5-Phospho-alpha-D-ribose 1-diphosphate (R04378, EC 2.4.2.7). Catalysed by adenine phosphoribosyltransferase: apt (C7M51_00433).
- AMP => Adenine. AMP + H2O <=> Adenine + D-Ribose 5-phosphate (R00182, EC 3.2.2.4). Catalysed by AMP nucleosidase: amn (C7M51_01813); pyrimidine/purine-5'-nucleotide nucleosidase: C7M51_02559.
- Hypoxanthine => IMP. IMP + Diphosphate <=> Hypoxanthine + 5-Phospho-alpha-D-ribose 1-diphosphate (R01132, EC 2.4.2.8). Catalysed by hypoxanthine phosphoribosyltransferase: hpt (C7M51_00091).
- Adenine <=> Deoxyadenosine. Deoxyadenosine + Orthophosphate <=> Adenine + 2-Deoxy-D-ribose 1-phosphate (R02557, EC 2.4.2.1). Catalysed by purine-nucleoside phosphorylase: deoD.
- dAMP <=> dADP. ATP + dAMP <=> ADP + dADP (R01547, EC 2.7.4.3). Catalysed by adenylate kinase: adk.
- dAMP <=> Deoxyadenosine. dAMP + H2O <=> Deoxyadenosine + Orthophosphate (R02088, EC 3.1.3.5, 3.1.3.89). Catalysed by 5'/3'-nucleotidase: surE; 5'-deoxynucleotidase: yfbR (C7M51_02106); 5'-nucleotidase / UDP-sugar diphosphatase: mggB.
- Deoxyadenosine => Deoxyinosine. Deoxyadenosine + H2O <=> Deoxyinosine + Ammonia (R02556, EC 3.5.4.4). Catalysed by adenosine deaminase: C7M51_01219.
- Deoxyinosine <=> Hypoxanthine. Deoxyinosine + Orthophosphate <=> Hypoxanthine + 2-Deoxy-D-ribose 1-phosphate (R02748, EC 2.4.2.1). Catalysed by purine-nucleoside phosphorylase: deoD.
- AMP <=> Adenine. AMP + Diphosphate <=> Adenine + 5-Phospho-alpha-D-ribose 1-diphosphate (R00190, EC 2.4.2.7). Catalysed by adenine phosphoribosyltransferase: apt.
- Inosine <=> IMP. ATP + Inosine <=> ADP + IMP (R01131, EC 2.7.1.73). Catalysed by inosine kinase: gsk (C7M51_00440).
- Adenosine <=> Adenine. Adenosine + Orthophosphate <=> Adenine + alpha-D-Ribose 1-phosphate (R01561, EC 2.4.2.1). Catalysed by purine-nucleoside phosphorylase: deoD; purine-nucleoside/S-methyl-5'-thioadenosine phosphorylase / adenosine deaminase: yfiH_1, yfiH_2; purine/pyrimidine-nucleoside phosphorylase: C7M51_00359.
- Xanthine => Xanthosine 5'-phosphate. Xanthosine 5'-phosphate + Diphosphate <=> Xanthine + 5-Phospho-alpha-D-ribose 1-diphosphate (R02142, EC 2.4.2.22, 2.4.2.8). Catalysed by hypoxanthine phosphoribosyltransferase: hpt; xanthine phosphoribosyltransferase: gpt (C7M51_00218).
- Xanthosine 5'-phosphate => Xanthosine. Xanthosine 5'-phosphate + H2O <=> Xanthosine + Orthophosphate (R02719, EC 3.1.3.5). Catalysed by 5'/3'-nucleotidase: surE; 5'-nucleotidase / UDP-sugar diphosphatase: mggB.
- Xanthosine <=> Xanthine. Xanthosine + Orthophosphate <=> Xanthine + alpha-D-Ribose 1-phosphate (R02297, EC 2.4.2.1). Catalysed by purine-nucleoside phosphorylase: deoD; purine/pyrimidine-nucleoside phosphorylase: C7M51_00359.
- Urea => HCO3- + Ammonia. Urea + 2 H2O <=> HCO3- + 2 Ammonia (R13420, EC 3.5.1.5). Catalysed by urease subunit alpha: ureC (C7M51_00313); urease subunit beta: ureB (C7M51_00312); urease subunit gamma: ureA2 (C7M51_00311).
- Carbamoyl phosphate => HCO3- + Ammonia. ATP + Ammonia + HCO3- <=> ADP + Carbamoyl phosphate + H2O (R00150, EC 2.7.2.2). Catalysed by carbamate kinase: arcC1 (C7M51_04192).
- (S)-Ureidoglycine => Glycine + Oxalureate. (S)-Ureidoglycine + Glyoxylate <=> Glycine + Oxalureate (R10908, EC 2.6.1.112). Catalysed by (S)-ureidoglycine---glyoxylate transaminase: pucG (C7M51_00204).
- P1,P4-Bis(5'-adenosyl)tetraphosphate => ADP. P1,P4-Bis(5'-adenosyl)tetraphosphate + H2O <=> 2 ADP (R00125, EC 3.6.1.41). Catalysed by bis(5'-nucleosyl)-tetraphosphatase (symmetrical): apaH (C7M51_04340).
- ATP => AMP. ATP + H2O <=> AMP + Diphosphate (R00087, EC 3.6.1.9). Catalysed by nucleoside triphosphate diphosphatase: mazG (C7M51_02543).
- ATP => 3',5'-Cyclic AMP. ATP <=> 3',5'-Cyclic AMP + Diphosphate (R00089, EC 4.6.1.1). Catalysed by adenylate cyclase, class 1: cyaA (C7M51_03198).
- 3',5'-Cyclic AMP => AMP. 3',5'-Cyclic AMP + H2O <=> AMP (R00191, EC 3.1.4.53). Catalysed by 3',5'-cyclic-AMP phosphodiesterase: cpdA (C7M51_02750).
- ATP => dATP. ATP + Formate <=> dATP + CO2 + H2O (R11634, EC 1.1.98.6). Catalysed by ribonucleoside-triphosphate reductase (formate): nrdD (C7M51_04078).
- GMP => IMP. IMP + Ammonia + NADP+ <=> GMP + NADPH + H+ (R01134, EC 1.7.1.7). Catalysed by GMP reductase: guaC (C7M51_00039).
- GMP <=> Guanosine. ATP + Guanosine <=> ADP + GMP (R01228, EC 2.7.1.73). Catalysed by inosine kinase: gsk.
- Guanine => GMP. GMP + Diphosphate <=> Guanine + 5-Phospho-alpha-D-ribose 1-diphosphate (R01229, EC 2.4.2.22, 2.4.2.8). Catalysed by hypoxanthine phosphoribosyltransferase: hpt; xanthine phosphoribosyltransferase: gpt.
- dGTP => dGMP. dGTP + H2O <=> dGMP + Diphosphate (R01855, EC 3.6.1.-). Catalysed by XTP/dITP diphosphohydrolase: C7M51_00321, rdgB (C7M51_02667).
- dGMP <=> Deoxyguanosine. dGMP + H2O <=> Deoxyguanosine + Orthophosphate (R01968, EC 3.1.3.5, 3.1.3.89). Catalysed by 5'/3'-nucleotidase: surE; 5'-deoxynucleotidase: yfbR; 5'-nucleotidase / UDP-sugar diphosphatase: mggB.
- dGMP <=> dGDP. ATP + dGMP <=> ADP + dGDP (R02090, EC 2.7.4.8). Catalysed by guanylate kinase: gmk.
- N6-Succino-2-amino-2'-deoxyadenylate => dZMP. N6-Succino-2-amino-2'-deoxyadenylate <=> dZMP + Fumarate (R12851, EC 4.3.2.2). Catalysed by adenylosuccinate lyase: purB.
- dZMP => dZDP. dZMP + ATP <=> dZDP + ADP (R12852, EC 2.7.4.8). Catalysed by guanylate kinase: gmk.
- dZDP => dZTP. dZDP + ATP <=> dZTP + ADP (R12853, EC 2.7.4.6). Catalysed by nucleoside-diphosphate kinase: ndk.
- Deoxyguanosine <=> Guanine. Deoxyguanosine + Orthophosphate <=> Guanine + 2-Deoxy-D-ribose 1-phosphate (R01969, EC 2.4.2.1). Catalysed by purine-nucleoside phosphorylase: deoD.
- dGTP => Deoxyguanosine. dGTP + H2O <=> Deoxyguanosine + Triphosphate (R01856, EC 3.1.5.1). Catalysed by dGTPase: dgt (C7M51_00122).
- GTP => GMP. GTP + H2O <=> GMP + Diphosphate (R00426, EC 3.6.1.9). Catalysed by nucleoside triphosphate diphosphatase: mazG.
- GTP => Guanosine 3'-diphosphate 5'-triphosphate. ATP + GTP <=> AMP + Guanosine 3'-diphosphate 5'-triphosphate (R00429, EC 2.7.6.5). Catalysed by GTP pyrophosphokinase: relA_1 (C7M51_02544); GTP diphosphokinase / guanosine-3',5'-bis(diphosphate) 3'-diphosphatase: spoT (C7M51_03424).
- Guanosine 3'-diphosphate 5'-triphosphate <=> Guanosine 3',5'-bis(diphosphate). Guanosine 3'-diphosphate 5'-triphosphate + H2O <=> Guanosine 3',5'-bis(diphosphate) + Orthophosphate (R03409, EC 3.6.1.11, 3.6.1.40). Catalysed by exopolyphosphatase / guanosine-5'-triphosphate,3'-diphosphate pyrophosphatase: ppx (C7M51_02327), gppA (C7M51_03222).
- Guanosine 3',5'-bis(diphosphate) <=> GDP. Guanosine 3',5'-bis(diphosphate) + H2O <=> GDP + Diphosphate (R00336, EC 3.1.7.2). Catalysed by GTP diphosphokinase / guanosine-3',5'-bis(diphosphate) 3'-diphosphatase: spoT.
- GTP => 3',5'-Cyclic GMP. GTP <=> 3',5'-Cyclic GMP + Diphosphate (R00434, EC 4.6.1.1). Catalysed by adenylate cyclase, class 1: cyaA.
- GTP => dGTP. GTP + Formate <=> dGTP + CO2 + H2O (R11633, EC 1.1.98.6). Catalysed by ribonucleoside-triphosphate reductase (formate): nrdD.
- ITP => IDP. ITP + H2O <=> IDP + Orthophosphate (R00719, EC 3.6.1.73). Catalysed by inosine/xanthosine triphosphatase: yjjX (C7M51_04306).
- IDP <=> ITP. ATP + IDP <=> ADP + ITP (R00722, EC 2.7.4.6). Catalysed by nucleoside-diphosphate kinase: ndk.
- ITP => IMP. ITP + H2O <=> IMP + Diphosphate (R00720, EC 3.6.1.66). Catalysed by XTP/dITP diphosphohydrolase: C7M51_00321, rdgB; nucleoside triphosphate diphosphatase: mazG.
- ADP-ribose => D-Ribose 5-phosphate. ADP-ribose + H2O <=> AMP + D-Ribose 5-phosphate (R01054, EC 3.6.1.13, 3.6.1.-). Catalysed by ADP-ribose diphosphatase: nudF (C7M51_02752); ADP compounds hydrolase: nudE (C7M51_03852).
- alpha-D-Ribose 1-phosphate <=> D-Ribose 5-phosphate (R01057, EC 5.4.2.2, 5.4.2.7). Catalysed by phosphoglucomutase: pgm (C7M51_00551); phosphopentomutase: deoB (C7M51_04293).
- XTP => Xanthosine 5'-phosphate. XTP + H2O <=> Xanthosine 5'-phosphate + Diphosphate (R02720, EC 3.6.1.66). Catalysed by XTP/dITP diphosphohydrolase: C7M51_00321, rdgB.
- dIDP <=> dITP. ATP + dIDP <=> ADP + dITP (R03530, EC 2.7.4.6). Catalysed by nucleoside-diphosphate kinase: ndk.
- dITP => 2'-Deoxyinosine 5'-phosphate. dITP + H2O <=> 2'-Deoxyinosine 5'-phosphate + Diphosphate (R03531, EC 3.6.1.66). Catalysed by XTP/dITP diphosphohydrolase: C7M51_00321, rdgB.
- 2',3'-Cyclic AMP => 3'-AMP. 2',3'-Cyclic AMP + H2O <=> 3'-AMP (R03537, EC 3.1.4.16). Catalysed by 2',3'-cyclic-nucleotide 2'-phosphodiesterase / 3'-nucleotidase: cpdB (C7M51_02865).
- 3'-AMP => Adenosine. 3'-AMP + H2O <=> Adenosine + Orthophosphate (R01562, EC 3.1.3.6). Catalysed by 2',3'-cyclic-nucleotide 2'-phosphodiesterase / 3'-nucleotidase: cpdB; 5'/3'-nucleotidase: surE.
- 2',3'-Cyclic GMP => Guanosine 3'-phosphate. 2',3'-Cyclic GMP + H2O <=> Guanosine 3'-phosphate (R05135, EC 3.1.4.16). Catalysed by 2',3'-cyclic-nucleotide 2'-phosphodiesterase / 3'-nucleotidase: cpdB.
- Guanosine 3'-phosphate => Guanosine. Guanosine 3'-phosphate + H2O <=> Guanosine + Orthophosphate (R02148, EC 3.1.3.6). Catalysed by 2',3'-cyclic-nucleotide 2'-phosphodiesterase / 3'-nucleotidase: cpdB; 5'/3'-nucleotidase: surE.
- Sulfate => Adenylyl sulfate. ATP + Sulfate <=> Diphosphate + Adenylyl sulfate (R00529, EC 2.7.7.4). Catalysed by sulfate adenylyltransferase subunit 1: cysN (C7M51_02530); sulfate adenylyltransferase subunit 2: cysD (C7M51_02531).
- Adenylyl sulfate => 3'-Phosphoadenylyl sulfate. ATP + Adenylyl sulfate <=> ADP + 3'-Phosphoadenylyl sulfate (R00509, EC 2.7.1.25). Catalysed by adenylylsulfate kinase: cysC (C7M51_02529).

This pathway is Purine metabolism - Mixta intestinalis.
KEGG pathway mint00230
Class: Metabolism > Nucleotide metabolism

Modules complete in this genome:
- De novo purine biosynthesis, PRPP + glutamine => IMP (M00048)
- Adenine ribonucleotide biosynthesis, IMP => ADP,ATP (M00049)
- Guanine ribonucleotide biosynthesis, IMP => GDP,GTP (M00050)
- Deoxyribonucleotide biosynthesis, ADP/GDP/CDP/UDP => dATP/dGTP/dCTP/dUTP (M00053)
- PRPP biosynthesis, ribose-5P => PRPP (M00005)
